Organism: Musa acuminata
Source: BananaCyc enzyme list, placed on PMN pathways by enzyme name (computationally predicted pathway/genome database)

Reaction steps:
1. acetyl-CoA + L-glutamate => N-acetyl-L-glutamate + coenzyme A + H+ (EC 2.3.1.1)
   enzyme: N-acetylglutamate synthase, encoded by MA10_G11620, MA05_G15910, MA10_G13680, MA03_G13070, MA06_G35490, MA04_G29770
2. N-acetyl-L-glutamate + ATP => N-acetylglutamyl-phosphate + ADP (EC 2.7.2.8)
   enzyme: acetylglutamate kinase, encoded by MA11_G14880
   follows step 5
3. H+ + N-acetylglutamyl-phosphate + NADPH => N-acetyl-L-glutamate 5-semialdehyde + NADP+ + phosphate (EC 1.2.1.38)
   enzyme: N-acetylglutamylphosphate reductase, encoded by MA10_G28570
4. L-glutamate + N-acetyl-L-glutamate 5-semialdehyde <=> N-acetyl-L-ornithine + 2-oxoglutarate (EC 2.6.1.11)
   enzyme: N-acetylornithine aminotransferase, encoded by MA05_G30560, MA05_G30570, MA11_G23060, MA09_G04400
5. L-glutamate + N-acetyl-L-ornithine => N-acetyl-L-glutamate + L-ornithine (EC 2.3.1.35)
   enzyme: acetylornithine acetyltransferase, encoded by MA10_G13680
6. 2 ATP + L-glutamine + hydrogen carbonate + H2O => L-glutamate + carbamoyl phosphate + 2 ADP + phosphate + 2 H+ (EC 6.3.5.5)
   enzyme: carbamoyl phosphate synthetase, encoded by MA06_G20790, MA03_G27120
7. L-ornithine + carbamoyl phosphate <=> H+ + L-citrulline + phosphate (EC 2.1.3.3)
   enzyme: ornithine carbamoyltransferase, encoded by MA06_G10580
   follows step 5
8. L-aspartate + L-citrulline + ATP => H+ + L-arginino-succinate + diphosphate + AMP (EC 6.3.4.5)
   enzyme: argininosuccinate synthase, encoded by MA02_G22830
9. L-arginino-succinate => L-arginine + fumarate (EC 4.3.2.1)
   enzyme: argininosuccinate lyase, encoded by MA11_G04910

Genes (17): MA10_G11620, MA05_G15910, MA10_G13680, MA03_G13070, MA06_G35490, MA04_G29770, MA11_G14880, MA10_G28570, MA05_G30560, MA05_G30570, MA11_G23060, MA09_G04400, MA06_G20790, MA03_G27120, MA06_G10580, MA02_G22830, MA11_G04910

Pathway name: L-arginine biosynthesis II (acetyl cycle)

Identifier: ARGSYNBSUB-PWY
Pathway class: L-arginine Biosynthesis
Linked pathways: L-glutamate -> L-glutamate Biosynthesis
Evidence in the reference record: computational

Summary (from the reference record of this pathway):
In bacteria, fungi and plants, arginine is synthesized from ornithine. Ornithine can be formed either from the liner pathway (arginine biosynthesis I (via L-ornithine)), or from the cyclic pathway (depicted here). In the linear pathway, acetylornithine deacetylase (NAOD) is required for releasing ornithine from acetylornithine. NAOD activity has not been reported in plants. In the cyclic pathway, acetylornithine:N-acetylglutamate actyltransferase is required for releasing ornithine from acetylornithine. Arabidopsis homologs have been identified for catalyzing each of the steps in arginine biosynthesis. Yet, none has been demonstrated with enzyme activity experimentally.
